Pyridoxal 5'-phosphate salvage in Alysiella crassa

Class: Cofactor metabolism. Proteins placed by automatic annotation (unreviewed entries).

Sub-pathway: pyridoxal 5'-phosphate from pyridoxine 5'-phosphate
Step 1 of 1: pyridoxal 5'-phosphate synthase (EC 1.4.3.5). Genes: pdxH (NCTC10283_00246, A0A376BKH1)
  pyridoxine 5'-phosphate + O2 = pyridoxal 5'-phosphate + H2O2 [RHEA:15149]
  pyridoxamine 5'-phosphate + O2 + H2O = pyridoxal 5'-phosphate + H2O2 + NH4(+) [RHEA:15817]
